Pathway: Protein processing in endoplasmic reticulum - Thrips palmi (melon thrips)
KEGG pathway tpal04141
Organism: Thrips palmi (melon thrips) (Eukaryotes > Animals > Insects > other Insecta)
Genes are placed on KEGG's reference pathway by orthology. The organism may not use every step.
Class: Genetic Information Processing > Folding, sorting and degradation

The endoplasmic reticulum (ER) is a subcellular organelle where proteins are folded with the help of lumenal chaperones. Newly synthesized peptides enter the ER via the sec61 pore and are glycosylated. Correctly folded proteins are packaged into transport vesicles that shuttle them to the Golgi complex. Misfolded proteins are retained within the ER lumen in complex with molecular chaperones. Proteins that are terminally misfolded bind to BiP and are directed toward degradation through the proteasome in a process called ER-associated degradation (ERAD). Accumulation of misfolded proteins in the ER causes ER stress and activates a signaling pathway called the unfolded protein response (UPR). In certain severe situations, however, the protective mechanisms activated by the UPR are not sufficient to restore normal ER function and cells die by apoptosis.

Interactions and regulation (reference wiring, genes placed by orthology)
Key: -> activation, -| inhibition, => induced expression, =| repressed expression, --- binding, -+- dissociation, ..> indirect effect, -/- lost interaction, ... state change.
Sec13/Sec31 --- Sec23/Sec24CD/Sec24AB; 117647119 [SAR1]/117650627 [SAR1]
117646886 [PREB] -> 117647119 [SAR1]/117650627 [SAR1]
Ero1L -> Pdi group (Pdi, wbl, prtp, 117651273 [PDIA1])
117649794 [BCAP31] --- the complex of l(1)G0320 group (l(1)G0320, SsRbeta, Tapdelta, 117650113 [SSR3]) + Sec61alpha/Sec61beta/117643759 [SEC61G]
Gint3/117645279 [NSFL1C] --- TER94
Npl4 --- TER94; Ufd1-like
PPP1R15 -| eIF2alpha (dephosphorylation)
PEK -> eIF2alpha (phosphorylation)
wfs1 -| Atf6
Ire1 -> Xbp1
Ask1 -> 117641320 [MAP2K7]
117641320 [MAP2K7] -> bsk

Genes
117643090: dolichyl-diphosphooligosaccharide---protein glycosyltransferase subunit 4 [K00730]
GCS1 (117646881): mannosyl-oligosaccharide glucosidase [K01228; EC 3.2.1.106]
alpha-Man-Ia (117646941): mannosyl-oligosaccharide 1,2-alpha-mannosidase IA [K01230; EC 3.2.1.113]
Pngl (117648665): peptide-N(4)-(N-acetyl-beta- glucosaminyl)asparagine amidase [K01456; EC 3.5.1.52]
SkpA (117643167): S-phase kinase-associated protein 1 [K03094]
eIF2alpha (117646138): eukaryotic translation initiation factor 2 subunit 1 [K03237]
117640178: heat shock 70 kDa protein cognate 4-like [K03283]
117641018: ribosome-associated molecular chaperone SSB1-like [K03283]
117641868: heat shock 70 kDa protein II-like isoform X1 [K03283]
117641869: heat shock 70 kDa protein II-like isoform X1 [K03283]
117641870: heat shock cognate 71 kDa protein-like [K03283]
117647546: heat shock 70 kDa protein cognate 4 [K03283]
117648478: chaperone protein DnaK-like [K03283]
117648480: chaperone protein DnaK-like [K03283]
117648682: heat shock 70 kDa protein-like [K03283]
117650314: heat shock 70 kDa protein cognate 2-like isoform X1 [K03283]
117651324: heat shock 70 kDa protein II-like [K03283]
117652813: heat shock 70 kDa protein-like isoform X1 [K03283]
117652815: heat shock 70 kDa protein II-like isoform X1 [K03283]
117653245: heat shock 70 kDa protein cognate 4-like isoform X1 [K03283]
117654448: heat shock protein 70 A1-like [K03283]
117654487: heat shock protein 68-like [K03283]
117654546: heat shock protein 70 A1-like [K03283]
Cul1 (117645753): cullin 1 [K03347]
117639677: calpain-1 catalytic subunit-like [K03853; EC 3.4.22.53]
117639298: RING-box protein 1A [K03868; EC 2.3.2.32]
Hsp83 (117641181): heat shock protein 83 [K04079]
Ask1 (117639567): mitogen-activated protein kinase kinase kinase 15 [K04426; EC 2.7.11.25]
117641320: dual specificity mitogen-activated protein kinase kinase hemipterous-like [K04431; EC 2.7.12.2]
bsk (117654111): stress-activated protein kinase JNK isoform X1 [K04440; EC 2.7.11.24]
Ubqn (117645538): ubiquilin-4 [K04523]
117643112: ubiquitin-conjugating enzyme E2 J2 [K04554; EC 2.3.2.23]
Ubc7 (117640026): ubiquitin-conjugating enzyme E2 G2 [K04555; EC 2.3.2.23]
117642220: E3 ubiquitin-protein ligase parkin-like [K04556; EC 2.3.2.31]
117651544: E3 ubiquitin-protein ligase parkin-like [K04556; EC 2.3.2.31]
Tapdelta (117647057): translocon-associated protein subunit delta [K04571]
GCS2alpha (117647245): neutral alpha-glucosidase AB [K05546; EC 3.2.1.207]
117649926: ubiquitin-conjugating enzyme E2 D2B-like [K06689; EC 2.3.2.23]
117650733: ubiquitin-conjugating enzyme E2 35-like [K06689; EC 2.3.2.23]
eff (117652560): ubiquitin-conjugating enzyme E2-17 kDa [K06689; EC 2.3.2.23]
Stt3A (117643613): dolichyl-diphosphooligosaccharide--protein glycosyltransferase subunit STT3A [K07151; EC 2.4.99.18]
Stt3B (117651062): dolichyl-diphosphooligosaccharide--protein glycosyltransferase subunit STT3B [K07151; EC 2.4.99.18]
117643759: protein transport protein Sec61 subunit gamma [K07342]
S2P (117652165): membrane-bound transcription factor site-2 protease [K07765; EC 3.4.24.85]
117647119: GTP-binding protein SAR1b-like [K07953; EC 3.6.5.-]
117650627: GTP-binding protein SAR1b-like [K07953; EC 3.6.5.-]
Cnx99A (117644246): calnexin [K08054]
117647635: protein disulfide-isomerase A3 [K08056; EC 5.3.4.1]
117645291: calreticulin [K08057]
GCS2beta (117642581): protein kinase C substrate 80K-H [K08288]
S1P (117642856): membrane-bound transcription factor site-1 protease [K08653; EC 3.4.21.112]
Ire1 (117649116): serine/threonine-protein kinase/endoribonuclease IRE1 [K08852; EC 2.7.11.1, 3.1.26.-]
PEK (117641501): eukaryotic translation initiation factor 2-alpha kinase [K08860; EC 2.7.11.1]
Xbp1 (117639157): X-box-binding protein 1 [K09027]
Atf6 (117641678): cyclic AMP-dependent transcription factor ATF-6 alpha [K09054]
Sec61beta (117651684): protein transport protein Sec61 subunit beta [K09481]
Hsc70Cb (117648137): heat shock protein 110kDa [K09485]
Grp170 (117646845): hypoxia up-regulated 1 [K09486]
Gp93 (117649915): endoplasmin [K09487]
Hsc70-3 (117641812): endoplasmic reticulum chaperone BiP [K09490; EC 5.6.1.10]
117647928: endoplasmic reticulum chaperone BiP-like [K09490; EC 5.6.1.10]
Droj2 (117649876): dnaJ homolog subfamily A member 1 [K09502]
117639821: DnaJ homolog subfamily A member 2 [K09503]
117642536: DnaJ homolog subfamily B member 1 [K09507]
shv (117639364): DnaJ homolog subfamily B member 11 [K09517]
117643911: DnaJ homolog subfamily B member 12 [K09518]
117649437: DnaJ homolog subfamily C member 1 [K09521]
P58IPK (117640336): DnaJ homolog subfamily C member 3 [K09523]
Csp (117653246): DnaJ homolog subfamily C member 5 [K09525]
117641686: dnaJ homolog subfamily C member 10-like [K09530; EC 1.8.4.-]
Sec63 (117643802): translocation protein SEC63 [K09540]
117641758: heat shock protein beta-6-like [K09542]
117642617: alpha-crystallin B chain-like [K09542]
117646746: protein lethal(2)essential for life-like [K09542]
117654337: alpha-crystallin A chain-like [K09542]
117654491: alpha-crystallin B chain-like [K09542]
117654550: alpha-crystallin B chain-like [K09542]
STUB1 (117646641): E3 ubiquitin-protein ligase CHIP [K09561; EC 2.3.2.27]
117641184: hsp70-interacting protein [K09562]
Pdi (117650624): protein disulfide-isomerase [K09580; EC 5.3.4.1]
117651273: protein disulfide-isomerase-like [K09580; EC 5.3.4.1]
wbl (117639229): endoplasmic reticulum resident protein 29 [K09586]
ergic53 (117654408): protein ERGIC-53 [K10080]
117653609: vesicular integral-membrane protein VIP36 [K10082]
117646063: ER degradation enhancer, mannosidase alpha-like 1 [K10084]
Edem1 (117648451): ER degradation enhancer, mannosidase alpha-like 2 [K10085]
Edem2 (117652943): ER degradation enhancer, mannosidase alpha-like 3 [K10086]
Ube2g1 (117642674): ubiquitin-conjugating enzyme E2 G1 isoform X1 [K10575; EC 2.3.2.23]
Ube4B (117649864): ubiquitin conjugation factor E4 B [K10597; EC 2.3.2.27]
sip3 (117650278): E3 ubiquitin-protein ligase synoviolin B [K10601; EC 2.3.2.27]
117648095: E3 ubiquitin-protein ligase AMFR-like [K10636; EC 2.3.2.36]
117645117: E3 ubiquitin-protein ligase MARCHF6 [K10661; EC 2.3.2.27]
Rad23 (117653850): UV excision repair protein RAD23 homolog B isoform X1 [K10839]
Ero1L (117652529): ERO1-like protein alpha [K10950; EC 1.8.4.-]
Sec61alpha (117645715): protein transport protein Sec61 subunit alpha [K10956]
Der-1 (117647755): Derlin-1 [K11519]
Uggt (117643798): UDP-glucose:glycoprotein glucosyltransferase [K11718; EC 2.4.1.-]
117653962: ataxin-3-like isoform X1 [K11863; EC 3.4.22.-]
Trp1 (117645983): translocation protein SEC62 isoform X1 [K12275]
117653188: dolichyl-diphosphooligosaccharide---protein glycosyltransferase subunit 1 (ribophorin I) [K12666]
OstDelta (117652278): dolichyl-diphosphooligosaccharide---protein glycosyltransferase subunit 2 (ribophorin II) [K12667]
Dad1 (117648031): dolichyl-diphosphooligosaccharide---protein glycosyltransferase subunit DAD1/OST2 [K12668]
Ost48 (117645961): dolichyl-diphosphooligosaccharide---protein glycosyltransferase subunit DDOST/WBP1 [K12670]
l(1)G0320 (117650422): translocon-associated protein subunit alpha [K13249]
SsRbeta (117645524): translocon-associated protein subunit beta [K13250]
117650113: translocon-associated protein subunit gamma [K13251]
TER94 (117643189): transitional endoplasmic reticulum ATPase TER94 isoform X1 [K13525]
prtp (117650790): thioredoxin domain-containing protein 5 homolog [K13984; EC 5.3.4.1]
Der-2 (117651674): Derlin-2/3 [K13989]
Sil1 (117653741): nucleotide exchange factor SIL1 [K14001]
117646886: prolactin regulatory element-binding protein [K14003]
Sec13 (117643509): protein SEC13 homolog [K14004]
Sec31 (117651059): protein transport protein Sec31A [K14005]
Sec23 (117651076): protein transport protein Sec23A isoform X1 [K14006]
Sec24CD (117646715): protein transport protein Sec24C [K14007]
Sec24AB (117650532): protein transport protein Sec24A isoform X1 [K14007]
117647873: endoplasmic reticulum lectin 1 [K14008]
117649794: B-cell receptor-associated protein 31 [K14009]
TRAM (117652140): translocating chain-associated membrane protein 1 [K14010]
Gint3 (117642475): UBX domain-containing protein 6 [K14011]
117645279: NSFL1 cofactor p47-like [K14012]
Npl4 (117646151): nuclear protein localization protein 4 homolog isoform X1 [K14015]
Ufd1-like (117642598): ubiquitin recognition factor in ER-associated degradation protein 1 [K14016]
Plap (117645199): phospholipase A-2-activating protein [K14018]
PPP1R15 (117649417): uncharacterized protein LOC117649417 [K14019]
wfs1 (117653940): wolfamin [K14020]
117641523: selenoprotein S [K14025]
Hrd3 (117651118): SEL1 protein [K14026]
Ostgamma (117647952): tumor suppressor candidate 3 [K19478]
alpha-Man-Ib (117653390): endoplasmic reticulum mannosyl-oligosaccharide 1,2-alpha-mannosidase [K23741; EC 3.2.1.209]
117642715: oligosaccharyltransferase complex subunit OSTC [K26501]
kud (117653007): transmembrane protein 258 [K26502]
117646939: dolichyl-diphosphooligosaccharide--protein glycosyltransferase subunit KCP2 [K28202]
